1,4-dihydroxy-2-naphthoate biosynthesis in Jeotgalibacillus proteolyticus

Class: Quinol/quinone metabolism. Proteins placed by automatic annotation (unreviewed entries).

Sub-pathway: 1,4-dihydroxy-2-naphthoate from chorismate
Step 2 of 7: 2-succinyl-5-enolpyruvyl-6-hydroxy-3-cyclohexene-1-carboxylic-acid synthase (EC 2.2.1.9). Genes: menD (C4B60_06820, A0A2S5GFS3)
  isochorismate + 2-oxoglutarate + H(+) = 5-enolpyruvoyl-6-hydroxy-2-succinyl-cyclohex-3-ene-1-carboxylate + CO2 [RHEA:25593]
Step 3 of 7: 2-succinyl-6-hydroxy-2,4-cyclohexadiene-1-carboxylate synthase (EC 4.2.99.20). Genes: menH (C4B60_06815, A0A2S5GFU5)
  5-enolpyruvoyl-6-hydroxy-2-succinyl-cyclohex-3-ene-1-carboxylate = (1R,6R)-6-hydroxy-2-succinyl-cyclohexa-2,4-diene-1-carboxylate + pyruvate [RHEA:25597]
Step 4 of 7: o-succinylbenzoate synthase (EC 4.2.1.113). Genes: menC (C4B60_06800, A0A2S5GFE4)
  (1R,6R)-6-hydroxy-2-succinyl-cyclohexa-2,4-diene-1-carboxylate = 2-succinylbenzoate + H2O [RHEA:10196]
Step 5 of 7: o-succinylbenzoate--CoA ligase (EC 6.2.1.26). Genes: menE (C4B60_06805, A0A2S5GFQ9)
  2-succinylbenzoate + ATP + CoA = 2-succinylbenzoyl-CoA + AMP + diphosphate [RHEA:17009]
Step 6 of 7: 1,4-dihydroxy-2-naphthoyl-CoA synthase (EC 4.1.3.36). Genes: menB (C4B60_06810, A0A2S5GFC6)
  2-succinylbenzoyl-CoA + H(+) = 1,4-dihydroxy-2-naphthoyl-CoA + H2O [RHEA:26562]
